Serine biosynthesis in Sorangium cellulosum So ce56

Genome GCF_000067165.1 (Myxococcota); 4 of 4 orthologous groups present.

- SerA, Phosphoglycerate dehydrogenase (COG0111; EC 1.1.1.95): SCE_RS07875 (WP_157906526.1, 331 aa), SCE_RS21355 (WP_044968882.1, 416 aa), SCE_RS28140 (WP_012238116.1, 324 aa), SCE_RS29815 (WP_012238430.1, 402 aa)
- SerC, Phosphoserine aminotransferase (COG1932; EC 2.6.1.52): SCE_RS22570 (WP_012237029.1, 361 aa)
- SerB, Phosphoserine phosphatase (COG0560; EC 3.1.3.3): SCE_RS03475 (WP_012233298.1, 394 aa), SCE_RS42495 (WP_012240903.1, 220 aa), SCE_RS47365 (WP_012241870.1, 267 aa)
- GlyA, Glycine/serine hydroxymethyltransferase (COG0112; EC 2.1.2.1): SCE_RS33790 (WP_012239205.1, 423 aa)
